EMBL GEMs Caryophanon tenue DSM 14152: Amino acids and related molecules
Organism: Caryophanon tenue DSM 14152
20 reactions and 16 genes.
The model file names no subsystems; reactions are grouped by the subsystem or pathway that their identifiers have in BiGG, VMH, KEGG or MetaCyc, so a group may be only a fragment of its pathway.

- N2-Acetyl-L-ornithine + H2O => Acetate + L Ornithine in the cytosol. Acetylornithine deacetylase (EC 3.5.1.14, 3.5.1.16), no gene assigned.
- H2O + N6 Acetyl LL 2 6 diaminopimelate <=> LL-2,6-Diaminoheptanedioate + Acetate in the cytosol. N6 acetyl LL 2 6 diaminoheptanedioate amidohydrolase, encoded by WP_066543079.1.
- Carbamoyl phosphate + L Ornithine <=> L-Citrulline + H+ + Phosphate in the cytosol. Ornithine carbamoyltransferase (EC 2.1.3.3), encoded by WP_066542169.1.
- 2-Oxoglutarate + L Ornithine => L-Glutamate + L-Glutamate 5-semialdehyde in the cytosol. Ornithine transaminase (EC 2.6.1.13), encoded by WP_066546812.1.
- L-Glutamate + N Acetyl L 2 amino 6 oxopimelate => 2-Oxoglutarate + N6 Acetyl LL 2 6 diaminopimelate in the cytosol. Acetyl L L diaminopimelate aminotransferase, no gene assigned.
- L-Glutamate + 3-(Imidazol-4-yl)-2-oxopropyl phosphate => 2-Oxoglutarate + H+ + L-Histidinol phosphate in the cytosol. Histidinol phosphate transaminase (EC 2.6.1.9), encoded by WP_066543787.1 or WP_066548671.1.
- N2-Acetyl-L-ornithine + L-Glutamate <=> N-Acetyl-L-glutamate + L Ornithine in the cytosol. Ornithine transacetylase (EC 2.3.1.35), encoded by WP_083998128.1.
- Acetyl-CoA + H2O + 2,3,4,5-Tetrahydrodipicolinate => Coenzyme A + N Acetyl L 2 amino 6 oxopimelate in the cytosol. Tetrahydrodipicolinate acetyltransferase (EC 2.3.1.-, 2.3.1.89), encoded by WP_066543077.1.
- L-Arginine + H2O => Urea + L Ornithine in the cytosol. Arginase (EC 3.5.3.1), encoded by WP_083998238.1.
- (R)-2,3-Dihydroxy-3-methylpentanoate => H2O + R 2 Oxo 3 methylpentanoate in the cytosol. Dihydroxy acid dehydratase  2 3 dihydroxy 3 methylpentanoate, encoded by WP_066547785.1.
- H2O + L-Isoleucine + Nicotinamide adenine dinucleotide <=> H+ + Nicotinamide adenine dinucleotide - reduced + Ammonium + R 2 Oxo 3 methylpentanoate in the cytosol. Isoleucine dehydrogenase (EC 1.4.1.20, 1.4.1.9), encoded by WP_066542424.1.
- L-Glutamine + 5-[(5-phospho-1-deoxyribulos-1-ylamino)methylideneamino]-1-(5-phosphoribosyl)imidazole-4-carboxamide => 5-Amino-1-(5-Phospho-D-ribosyl)imidazole-4-carboxamide + D-erythro-1-(Imidazol-4-yl)glycerol 3-phosphate + L-Glutamate + 2 H+ in the cytosol. Imidazole glycerol 3 phosphate synthase (EC 2.4.2.-, 4.1.3.-, 4.3.2.), encoded by WP_066543786.1.
- D-erythro-1-(Imidazol-4-yl)glycerol 3-phosphate + H+ => H2O + 3-(Imidazol-4-yl)-2-oxopropyl phosphate in the cytosol. Imidazoleglycerol phosphate dehydratase (EC 4.2.1.19), encoded by WP_066543789.1.
- Coenzyme A + Nicotinamide adenine dinucleotide + S Methylmalonate semialdehyde => CO2 + Nicotinamide adenine dinucleotide - reduced + Propanoyl-CoA in the cytosol. Methylmalonate semialdehyde dehydrogenase  acylating, no gene assigned.
- H+ + H2O + 1-(5-Phosphoribosyl)-AMP => 1-(5-Phosphoribosyl)-5-[(5-phosphoribosylamino)methylideneamino]imidazole-4-carboxamide in the cytosol. Phosphoribosyl AMP cyclohydrolase (EC 3.5.4.19), encoded by WP_066543785.1.
- O-Succinyl-L-homoserine + Methanethiol => H+ + L-Methionine + Succinate in the cytosol. O succinylhomoserine lyase  methanethiol (EC 4.2.99.9), encoded by WP_066547801.1.
- Hydrogen peroxide + L-Methionine => H2O + L methionine R oxide in the cytosol. L methionine R oxide  H2O2, encoded by WP_083998168.1.
- Reduced thioredoxin + L methionine R oxide => H2O + L-Methionine + Oxidized thioredoxin in the cytosol. L methionine R oxide reductase  trdrd, encoded by WP_083998168.1.
- Hydrogen peroxide + L-Methionine => H2O + L Methionine S oxide in the cytosol. L methionine S oxide reductase  H2O2, encoded by WP_066542535.1.
- Reduced thioredoxin + L Methionine S oxide => H2O + L-Methionine + Oxidized thioredoxin in the cytosol. L methionine S oxide reductase  trdrd (EC 1.8.4.13, 1.8.4.14), encoded by WP_066542535.1.